Folate metabolism in Raoultella ornithinolytica 2 156 04 S1 C1
Subsystem of AGORA2 Raoultella ornithinolytica 2 156 04 S1 C1, a genome-scale metabolic model of Raoultella ornithinolytica 2 156 04 S1 C1, version 2.01. It holds 21 reactions and 19 genes.

1. 4-amino-4-deoxychorismate synthase (ADCS), EC 2.6.1.85
   chorismate + L-glutamine → 4-amino-4-deoxychorismate + L-glutamate  (cytosol)
   Genes: AB00_RS04560 or AB00_RS16085 or AB00_RS17860

2. 4-aminobenzoate synthase (ADCL), EC 4.1.3.38
   4-amino-4-deoxychorismate → 4-Aminobenzoate + H+ + Pyruvate  (cytosol)
   Genes: AB00_RS16945

3. dihydropteroate synthase (DHPS), EC 2.5.1.15
   2-Amino-4-hydroxy-6-hydroxymethyl-7,8-dihydropteridine + 4-Aminobenzoate → Dihydropteroate + H2O  (cytosol)
   Genes: AB00_RS05345

4. dihydrofolate synthase (DHFS), EC 6.3.2.12
   ATP + Dihydropteroate + L-glutamate → ADP + 7,8-Dihydrofolate + H+ + phosphate  (cytosol)
   Genes: AB00_RS09570 and AB00_RS09570

5. dihydrofolate reductase (DHFOR2), EC 1.5.1.3
   7,8-Dihydrofolate + NADP+ ⇌ Folate + NADPH  (cytosol)
   Genes: AB00_RS13145 or (AB00_RS23835 or AB00_RS13865)

6. Dihydrofolate Reductase (DHFR), EC 1.5.1.3
   7,8-Dihydrofolate + H+ + NADPH ⇌ NADP+ + 5,6,7,8-Tetrahydrofolate  (cytosol)
   Genes: AB00_RS13145 or (AB00_RS23835 or AB00_RS13865)

7. TetrahydrofolateL-glutamate gamma-ligase (ADP-forming) (FPGS_tm), EC 6.3.2.17
   ATP + L-glutamate + 5,6,7,8-Tetrahydrofolate → ADP + H+ + phosphate + Tetrahydrofolyl-[Glu](2)  (cytosol)
   Genes: AB00_RS09570 and AB00_RS09570

8. dihydropteroate synthase (FOLD3), EC 2.5.1.15
   2-Amino-4-hydroxy-6-hydroxymethyl-7,8-dihydropteridine diphosphate + 4-Aminobenzoate → Dihydropteroate + Diphosphate  (cytosol)
   Genes: AB00_RS05345

9. Folylpolyglutamate Synthetase (10Fthf) (FPGS7), EC 6.3.2.17
   10-Formyltetrahydrofolate + ATP + 4 L-glutamate → 10-formyltetrahydrofolate-[Glu](5) + ADP + 3 H2O + H+ + phosphate  (cytosol)
   Genes: AB00_RS09570 and AB00_RS09570

10. alkaline phosphatase (Dihydroneopterin) (AKP1), EC 3.1.3.1
   7,8-dihydroneopterin 3-triphosphate(4-) + 3 H2O → Dihydroneopterin + 2 H+ + 3 phosphate  (cytosol)
   Genes: AB00_RS21820

11. dihydroneopterin aldolase (DHNPA), EC 4.1.2.25
   Dihydroneopterin → 2-Amino-4-hydroxy-6-hydroxymethyl-7,8-dihydropteridine + glycolaldehyde  (cytosol)
   Genes: AB00_RS05855

12. 2-amino-4-hydroxy-6-hydroxymethyldihydropteridine diphosphokinase (HPPK), EC 2.7.6.3
   2-Amino-4-hydroxy-6-hydroxymethyl-7,8-dihydropteridine + ATP → 2-Amino-4-hydroxy-6-hydroxymethyl-7,8-dihydropteridine diphosphate + AMP + H+  (cytosol)
   Genes: AB00_RS23390

13. 5-Formethyltetrahydrofolate Cyclo-Ligase (FTHFCL), EC 6.3.3.2
   5-formyltetrahydrofolate(2-) + ATP → ADP + 5,10-Methenyltetrahydrofolate + phosphate  (cytosol)
   Genes: AB00_RS06605

14. Methenyltetrahydrofolate Cyclohydrolase (MTHFC), EC 3.5.4.9
   H2O + 5,10-Methenyltetrahydrofolate ⇌ 10-Formyltetrahydrofolate + H+  (cytosol)
   Genes: AB00_RS21030 and AB00_RS21030

15. formyltetrahydrofolate deformylase (FTHFD), EC 3.5.1.10
   10-Formyltetrahydrofolate + H2O → Formate + H+ + 5,6,7,8-Tetrahydrofolate  (cytosol)
   Genes: AB00_RS16645 or AB00_RS11350 or AB00_RS24675

16. Methylenetetrahydrofolate Dehydrogenase (NADP) (MTHFD), EC 1.5.1.5
   5,10-Methylenetetrahydrofolate + NADP+ ⇌ 5,10-Methenyltetrahydrofolate + NADPH  (cytosol)
   Genes: AB00_RS21030 and AB00_RS21030

17. methylenetetrahydrofolate reductase NADPH2 (METFR), EC 1.5.1.20
   5-Methyltetrahydrofolate + NADP+ ⇌ 2 H+ + 5,10-Methylenetetrahydrofolate + NADPH  (cytosol)
   Genes: AB00_RS0126835

18. GTP 7, 8-8, 9-Dihydrolase (r0120), EC 3.5.4.16
   GTP + H2O → Formamidopyrimidine nucleoside triphosphate  (cytosol)
   Genes: AB00_RS10135

19. Formamidopyrimidine Nucleoside Triphosphate 7, 8-8, 9-Dihydrolase (r0775), EC 3.5.4.16
   Formamidopyrimidine nucleoside triphosphate + H2O → 2,5-Diaminopyrimidine nucleoside triphosphate + Formate + H+  (cytosol)
   Genes: AB00_RS10135

20. GTP 7, 8-8, 9-Dihydrolase (r0777), EC 3.5.4.16
   2,5-Diaminopyrimidine nucleoside triphosphate → 2,5-Diamino-6-(5-triphosphoryl-3,4-trihydroxy-2-oxopentyl)- amino-4-oxopyrimidine  (cytosol)
   Genes: AB00_RS10135

21. 2-Amino-4-Hydroxy-6- (Erythro-1, 2, 3-Trihydroxypropyl) Dihydropteridine Triphosphate 7, 8-8, 9-Dihydrolase (r0708), EC 3.5.4.16
   7,8-dihydroneopterin 3-triphosphate(4-) + H2O → 2,5-Diamino-6-(5-triphosphoryl-3,4-trihydroxy-2-oxopentyl)- amino-4-oxopyrimidine  (cytosol)
   Genes: AB00_RS10135